Murein Recycling in Herbiconiux solani NBRC 106740
Subsystem of EMBL GEMs Herbiconiux solani NBRC 106740, a genome-scale metabolic model of Herbiconiux solani NBRC 106740. It holds 3 reactions and 3 genes.
The model file names no subsystems; reactions are grouped by the subsystem or pathway that their identifiers have in BiGG, VMH, KEGG or MetaCyc, so a group may be only a fragment of its pathway.

reaction | equation | compartment | EC | gene rule | PMID
Murein D,D-endopeptidase (murein4px4p) (periplasm) | H2O + Two disacharide linked murein units, tetrapeptide corsslinked tetrapeptide (A2pm->D-ala) (middle of chain) => Two linked disacharide tetrapeptide murein units (uncrosslinked, middle of chain) | periplasm | - | WP_066038815.1 or WP_084361221.1 or WP_084361785.1 | -
Murein lytic transglycosylase (murein4p4p) (periplasm) | Two linked disacharide tetrapeptide murein units (uncrosslinked, middle of chain) => 2 N-Acetyl-D-glucosamine(anhydrous)N-Acetylmuramyl-tetrapeptide | periplasm | - | - | -
N-Acetyl-D-glucosamine(anhydrous)N-Acetylmuramyl-tetrapeptide amidase (periplasm) | N-Acetyl-D-glucosamine(anhydrous)N-Acetylmuramyl-tetrapeptide + H2O => L-alanine-D-glutamate-meso-2,6-diaminoheptanedioate-D-alanine + N-Acetyl-D-glucosamine(anhydrous)N-Acetylmuramic acid | periplasm | - | - | -